Organism: Brassica napus
Source: MapMan bin assignment (PLAZA 5.0)

Component RFC1 (2):
BNapus_Darmor_BZH_scaffold_38p00910, C08p43100

Component RFC2 (2):
A09p13490, C09p15990

Component RFC3 (4):
A02p38740, A06p37350, C02p58260, C07p41110

Component RFC4 (4):
A06p17770, A08p28860, C08p21000, C05p20660

Component RFC5 (4):
A02p21300, A07p27990, C02p34610, C06p31240

MapMan bin: Cell cycle organisation > DNA replication > elongation > DNA-tracking platform > PCNA sliding clamp loader complex
Identifier: 13.2.3.4.2
Parent bin: Cell cycle organisation > DNA replication > elongation > DNA-tracking platform
Child terms with annotated genes: Cell cycle organisation > DNA replication > elongation > DNA-tracking platform > PCNA sliding clamp loader complex > component RFC1 (2); Cell cycle organisation > DNA replication > elongation > DNA-tracking platform > PCNA sliding clamp loader complex > component RFC2 (2); Cell cycle organisation > DNA replication > elongation > DNA-tracking platform > PCNA sliding clamp loader complex > component RFC3 (4); Cell cycle organisation > DNA replication > elongation > DNA-tracking platform > PCNA sliding clamp loader complex > component RFC4 (4); Cell cycle organisation > DNA replication > elongation > DNA-tracking platform > PCNA sliding clamp loader complex > component RFC5 (4)
